Ectoine biosynthesis in Pontibacillus marinus BH030004 = DSM 16465

Class: Amine and polyamine biosynthesis. Proteins placed by automatic annotation (unreviewed entries).

Sub-pathway: L-ectoine from L-aspartate 4-semialdehyde
Step 1 of 3: diaminobutyrate--2-oxoglutarate transaminase (EC 2.6.1.76). Genes: N783_09780 (A0A0A5HUX8)
  L-2,4-diaminobutanoate + 2-oxoglutarate = L-aspartate 4-semialdehyde + L-glutamate [RHEA:11160]
Step 2 of 3: diaminobutyrate acetyltransferase (EC 2.3.1.178). Genes: ectA (N783_09785, A0A0A5G8D3)
  L-2,4-diaminobutanoate + acetyl-CoA = (2S)-4-acetamido-2-aminobutanoate + CoA + H(+) [RHEA:16901]
Step 3 of 3: ectoine synthase (EC 4.2.1.108). Genes: ectC (N783_17380, A0A0A5FUH4)
  (2S)-4-acetamido-2-aminobutanoate = L-ectoine + H2O [RHEA:17281]
